Sftpa1
Organism: Mus musculus (translated from human by orthology)
Evidence: text mining, prediction, high-throughput screens or automatic expansion of pathway diagrams; not curated as such by hand
Identifier: Q9CQI1

Text-mined or predicted regulation:
- Nr3c1 (Glucocorticoid receptor) represses transcription of Sftpa1 [GEREDB; PMID 17003084, 18079322]
- Cebpd (CCAAT/enhancer-binding protein delta) induces transcription of Sftpa1 [GEREDB; PMID 15564781]
- Dnmt1 (DNA (cytosine-5)-methyltransferase 1) induces transcription of Sftpa1 [ExTRI; PMID 23069847]
- Fos (Protein c-Fos) induces transcription of Sftpa1 [GEREDB; PMID 20688121]
- Myb induces transcription of Sftpa1 [GEREDB; PMID 10488087]
- Mybl2 (Myb-related protein B) induces transcription of Sftpa1 [GEREDB; PMID 10488087]
- Ncoa2 (Nuclear receptor coactivator 2) induces transcription of Sftpa1 [GEREDB; PMID 19264843]
- Usf1 (Upstream stimulatory factor 1) induces transcription of Sftpa1 [GEREDB; PMID 9287355]
- Transcription factors without a cited paper, each regulates transcription of Sftpa1: Creb1, Jun, Myc, Pou2f1 [RegNetwork, TRED, DoRothEA confidence D]